Inositol phosphate metabolism - Thalassospira tepidiphila
KEGG pathway ttb00562
Organism: Thalassospira tepidiphila (Prokaryotes > Bacteria > Alphaproteobacteria > Thalassospira)
Projected from a reference pathway through KEGG orthologs, so not all of it need apply to this organism.
Only part of this genome's gene assignments is listed here.
Class: Metabolism > Carbohydrate metabolism

Reactions
* 1D-myo-Inositol 3-phosphate => myo-Inositol. 1D-myo-Inositol 3-phosphate + H2O <=> myo-Inositol + Orthophosphate (R01187, EC 3.1.3.25). Catalysed by myo-inositol-1(or 4)-monophosphatase: MACH01_09610, suhB (MACH01_22340).
* Inositol 1-phosphate => myo-Inositol. Inositol 1-phosphate + H2O <=> myo-Inositol + Orthophosphate (R01185, EC 3.1.3.25). Catalysed by myo-inositol-1(or 4)-monophosphatase: MACH01_09610, suhB.
* myo-Inositol <=> 2,4,6/3,5-Pentahydroxycyclohexanone. myo-Inositol + NAD+ <=> 2,4,6/3,5-Pentahydroxycyclohexanone + NADH + H+ (R01183, EC 1.1.1.18). Catalysed by myo-inositol 2-dehydrogenase / D-chiro-inositol 1-dehydrogenase: iolG (MACH01_29530).
* 2-Deoxy-5-keto-D-gluconic acid => 2-Deoxy-5-keto-D-gluconic acid 6-phosphate. 2-Deoxy-5-keto-D-gluconic acid + ATP <=> 2-Deoxy-5-keto-D-gluconic acid 6-phosphate + ADP (R05661, EC 2.7.1.92). Catalysed by 5-dehydro-2-deoxygluconokinase: iolC (MACH01_29490).
* 3-Oxopropanoate => Acetyl-CoA. 3-Oxopropanoate + CoA + NAD+ <=> Acetyl-CoA + CO2 + NADH + H+ (R00705, EC 1.2.1.18, 1.2.1.27). Catalysed by malonate-semialdehyde dehydrogenase (acetylating) / methylmalonate-semialdehyde dehydrogenase: mmsA (MACH01_04730).
* 3-Oxopropanoate => Acetyl-CoA. 3-Oxopropanoate + CoA + NADP+ <=> Acetyl-CoA + CO2 + NADPH + H+ (R00706, EC 1.2.1.18). Catalysed by malonate-semialdehyde dehydrogenase (acetylating) / methylmalonate-semialdehyde dehydrogenase: mmsA.
* Glycerone phosphate => D-Glyceraldehyde 3-phosphate. D-Glyceraldehyde 3-phosphate <=> Glycerone phosphate (R01015, EC 5.3.1.1). Catalysed by triosephosphate isomerase (TIM): tpiA (MACH01_15960).
* myo-Inositol 4-phosphate => myo-Inositol. myo-Inositol 4-phosphate + H2O <=> myo-Inositol + Orthophosphate (R01186, EC 3.1.3.25). Catalysed by myo-inositol-1(or 4)-monophosphatase: MACH01_09610, suhB.
* 1D-chiro-Inositol <=> 1-Keto-D-chiro-inositol. 1D-chiro-Inositol + NAD+ <=> 1-Keto-D-chiro-inositol + NADH + H+ (R09951, EC 1.1.1.369). Catalysed by myo-inositol 2-dehydrogenase / D-chiro-inositol 1-dehydrogenase: iolG.
